Propanoate metabolism - Drosophila arizonae
KEGG pathway daz00640
Organism: Drosophila arizonae (Eukaryotes > Animals > Insects > Diptera)
The steps and any description are KEGG's general ones. This genome's genes are matched to them by orthology.
Class: Metabolism > Carbohydrate metabolism

Malonate semialdehyde pathway, propanoyl-CoA => acetyl-CoA (module M00013, complete in this genome)
(1) Propanoyl-CoA <=> Propenoyl-CoA. Electron-transferring flavoprotein + Propanoyl-CoA <=> Reduced electron-transferring flavoprotein + Propenoyl-CoA (R04432, EC 1.3.8.1). Catalysed by butyryl-CoA dehydrogenase: 108608621, Arc42 (108614461). Alternatively: Propanoyl-CoA + Oxygen <=> Propenoyl-CoA + Hydrogen peroxide (R12356, EC 1.3.3.6). Catalysed by acyl-CoA oxidase: 108610308, Acox3 (108611812), Acox57D-d (108615533), Acox57D-p (108615534), 108615535, ACOX1 (108617144), 108618669.
(2) Propenoyl-CoA <=> 3-Hydroxypropionyl-CoA. 3-Hydroxypropionyl-CoA <=> Propenoyl-CoA + H2O (R03045, EC 4.2.1.17). Catalysed by enoyl-CoA hydratase: Echs1 (108616337); enoyl-CoA hydratase / long-chain 3-hydroxyacyl-CoA dehydrogenase: Mtpalpha (108610802).
(3) 3-Hydroxypropionyl-CoA => 3-Hydroxypropanoate. 3-Hydroxypropanoate + CoA <=> 3-Hydroxypropionyl-CoA + H2O (R03158, EC 3.1.2.4). Catalysed by 3-hydroxyisobutyryl-CoA hydrolase: Hibch (108620204).
(4) 3-Hydroxypropanoate <=> 3-Oxopropanoate. 3-Hydroxypropanoate + NAD+ <=> 3-Oxopropanoate + NADH + H+ (R01608, EC 1.1.1.59). Catalysed by 3-hydroxyisobutyrate/3-hydroxypropionate dehydrogenase: 108615719.
(5) 3-Oxopropanoate => Acetyl-CoA. 3-Oxopropanoate + CoA + NAD+ <=> Acetyl-CoA + CO2 + NADH + H+ (R00705, EC 1.2.1.18, 1.2.1.27). Catalysed by malonate-semialdehyde dehydrogenase (acetylating) / methylmalonate-semialdehyde dehydrogenase: 108619592. Alternatively: 3-Oxopropanoate + CoA + NADP+ <=> Acetyl-CoA + CO2 + NADPH + H+ (R00706, EC 1.2.1.18). Catalysed by malonate-semialdehyde dehydrogenase (acetylating) / methylmalonate-semialdehyde dehydrogenase: 108619592.

Further reactions
  Propanoyl-CoA <=> Propionyladenylate. Propionyladenylate + CoA <=> AMP + Propanoyl-CoA (R00926, EC 6.2.1.1). Catalysed by acetyl-CoA synthetase: AcCoAS (108613100).
  Propionyladenylate <=> Propanoate. ATP + Propanoate <=> Diphosphate + Propionyladenylate (R01354, EC 6.2.1.1). Catalysed by acetyl-CoA synthetase: AcCoAS.
  Thiamin diphosphate + 2-Oxobutanoate => 2-(alpha-Hydroxypropyl)thiamine diphosphate. 2-Oxobutanoate + Thiamin diphosphate <=> 2-(alpha-Hydroxypropyl)thiamine diphosphate + CO2 (R10996, EC 1.2.4.4). Catalysed by 2-oxoisovalerate dehydrogenase E1 component subunit alpha: BckdhA (108613323); 2-oxoisovalerate dehydrogenase E1 component subunit beta: BckdhB (108610092).
  2-(alpha-Hydroxypropyl)thiamine diphosphate + Enzyme N6-(lipoyl)lysine <=> Enzyme N6-(S-propyldihydrolipoyl)lysine + Thiamin diphosphate (R10997, EC 1.2.4.4). Catalysed by 2-oxoisovalerate dehydrogenase E1 component subunit alpha: BckdhA; 2-oxoisovalerate dehydrogenase E1 component subunit beta: BckdhB.
  Enzyme N6-(S-propyldihydrolipoyl)lysine => Enzyme N6-(dihydrolipoyl)lysine + Propanoyl-CoA. Propanoyl-CoA + Enzyme N6-(dihydrolipoyl)lysine <=> CoA + Enzyme N6-(S-propyldihydrolipoyl)lysine (R10998, EC 2.3.1.168). Catalysed by 2-oxoisovalerate dehydrogenase E2 component (dihydrolipoyl transacylase): Dbct (108619132).
  Enzyme N6-(dihydrolipoyl)lysine => Enzyme N6-(lipoyl)lysine. Enzyme N6-(dihydrolipoyl)lysine + NAD+ <=> Enzyme N6-(lipoyl)lysine + NADH + H+ (R07618, EC 1.8.1.4). Catalysed by dihydrolipoyl dehydrogenase: 108614286.
  beta-Alanine <=> 3-Oxopropanoate. beta-Alanine + 2-Oxoglutarate <=> 3-Oxopropanoate + L-Glutamate (R00908, EC 2.6.1.19). Catalysed by 4-aminobutyrate aminotransferase / (S)-3-amino-2-methylpropionate transaminase: Gabat (108620452).
  Acetyl-CoA => Malonyl-CoA. ATP + Acetyl-CoA + HCO3- <=> ADP + Orthophosphate + Malonyl-CoA (R00742, EC 6.4.1.2). Catalysed by acetyl-CoA carboxylase / biotin carboxylase 1: ACC (108616607).
  (S)-Methylmalonate semialdehyde => Propanoyl-CoA. (S)-Methylmalonate semialdehyde + CoA + NAD+ <=> Propanoyl-CoA + CO2 + NADH + H+ (R00935, EC 1.2.1.27). Catalysed by malonate-semialdehyde dehydrogenase (acetylating) / methylmalonate-semialdehyde dehydrogenase: 108619592.
  Succinate <=> Succinyl-CoA. GTP + Succinate + CoA <=> GDP + Orthophosphate + Succinyl-CoA (R00432, EC 6.2.1.4). Catalysed by succinyl-CoA synthetase alpha subunit: Scsalpha1 (108614104), Scsalpha2 (108619374); succinyl-CoA synthetase beta subunit: ScsbetaA (108608747), ScsbetaG (108613510).
  2-Hydroxybutanoic acid <=> 2-Oxobutanoate. 2-Hydroxybutanoic acid + NAD+ <=> 2-Oxobutanoate + NADH + H+ (R01000, EC 1.1.1.27). Catalysed by L-lactate dehydrogenase: Ldh (108613414), 108614998, 108620602.

Modules complete in this genome
  Malonate semialdehyde pathway, propanoyl-CoA => acetyl-CoA (M00013)
